Organism: Lactuca sativa
Source: MapMan bin assignment (PLAZA 5.0)

Genes assigned to this bin (3):
- Lsat_1_v5_gn_3_9061
- Lsat_1_v5_gn_4_35940
- Lsat_1_v5_gn_6_4801

MapMan bin: Vesicle trafficking > ER export trafficking > Coat protein II (COPII) coatomer machinery > coat protein complex > scaffolding component Sec13
Identifier: 22.1.1.1.1
Parent bin: Vesicle trafficking > ER export trafficking > Coat protein II (COPII) coatomer machinery > coat protein complex
